stellatic acid biosynthesis in Corynebacterium pseudopelargi
Subsystem of Corynebacterium-Pseudopelargi (paromita98/RECONSTRUCTION-OF-GENOME-SCALE-METABOLIC-MODEL), a genome-scale metabolic model of Corynebacterium pseudopelargi. It holds 3 reactions and 1 gene.

1. Dimethylallyl-diphosphate:isopentenyl-diphosphate, EC 2.5.1.1
   Isopentenyldiphosphate + DMAPP <=> PPi + H+ + Geranyldiphosphate  (cytosol)

2. Geranyl-diphosphate:isopentenyl-diphosphate geranyltrans-transferase, EC 2.5.1.10
   Isopentenyldiphosphate + Geranyldiphosphate => PPi + H+ + Farnesyldiphosphate  (cytosol)

3. trans,trans-Farnesyl-diphosphate:isopentenyl-diphosphate farnesyltranstransferase, EC 2.5.1.29
   Isopentenyldiphosphate + Farnesyldiphosphate => PPi + H+ + Geranylgeranyl diphosphate  (cytosol)
   Genes: NZ_CP033898_1_2085836_2084859